# Exopolysaccharide biosynthesis - Sphingomonas nostoxanthinifaciens
KEGG pathway snos00543
Organism: Sphingomonas nostoxanthinifaciens (Prokaryotes > Bacteria > Alphaproteobacteria > Sphingomonas)
Genes are placed on KEGG's reference pathway by orthology. The organism may not use every step.
Only part of this genome's gene assignments is listed here.
Class: Metabolism > Glycan biosynthesis and metabolism

[Genes]
  K8P63_03355: serine O-acetyltransferase [K00640; EC 2.3.1.30]
  K8P63_07625: serine O-acetyltransferase [K00640; EC 2.3.1.30]
  K8P63_08695: serine O-acetyltransferase [K00640; EC 2.3.1.30]
  K8P63_13650: serine O-acetyltransferase [K00640; EC 2.3.1.30]
